Organism: Beta vulgaris
Source: MapMan bin assignment (PLAZA 5.0)

Genes assigned to this bin (3):
- EL10Ac7g17107
- EL10Ac7g17246
- EL10Ac8g19376

MapMan bin: Vesicle trafficking > post-Golgi trafficking > vacuolar protein sorting > lytic vacuole sorting receptor (VSR)
Identifier: 22.3.3.1
Parent bin: Vesicle trafficking > post-Golgi trafficking > vacuolar protein sorting
